Glutamine biosynthesis in Gloeomargarita lithophora Alchichica-D10

Genome GCF_001870225.1 (Cyanobacteriota); 4 of 6 orthologous groups present.

- GlnA, Glutamine synthetase (COG0174; EC 6.3.1.2): GlitD10_RS11215 (WP_071454993.1, 473 aa)
- GltB1, Glutamate synthase domain 1 (COG0067; EC 1.4.1.13): GlitD10_RS07195 (WP_071454294.1, 1521 aa)
- GltB2, Glutamate synthase domain 2 (COG0069; EC 1.4.1.13): GlitD10_RS07195 (WP_071454294.1, 1521 aa)
- GltB3, Glutamate synthase domain 3 (COG0070; EC 1.4.1.13): GlitD10_RS07195 (WP_071454294.1, 1521 aa)
Not found in this genome: GdhA (COG0334), GltD (COG0493)
